Pathway: O-Antigen nucleotide sugar biosynthesis - Nostoc piscinale
KEGG pathway npz00541
Organism: Nostoc piscinale (Prokaryotes > Bacteria > Cyanobacteriota > Nostoc)
Derived from the reference map by orthology, which does not show that the pathway is active here.
Only part of this genome's gene assignments is listed here.
Class: Metabolism > Glycan biosynthesis and metabolism

Reactions
D-Glucose 1-phosphate <=> CDP-glucose. CTP + D-Glucose 1-phosphate <=> Diphosphate + CDP-glucose (R00956, EC 2.7.7.33). Catalysed by glucose-1-phosphate cytidylyltransferase: ACX27_00905.
D-Mannose 1-phosphate <=> GDP-mannose. GTP + D-Mannose 1-phosphate <=> Diphosphate + GDP-mannose (R00885, EC 2.7.7.13). Catalysed by mannose-1-phosphate guanylyltransferase: ACX27_26340.
D-Glucose 1-phosphate <=> UDP-glucose. UTP + D-Glucose 1-phosphate <=> Diphosphate + UDP-glucose (R00289, EC 2.7.7.9). Catalysed by UTP---glucose-1-phosphate uridylyltransferase: ACX27_00065.
N-Acetyl-alpha-D-glucosamine 1-phosphate => UDP-N-acetyl-alpha-D-glucosamine. UTP + N-Acetyl-alpha-D-glucosamine 1-phosphate <=> Diphosphate + UDP-N-acetyl-alpha-D-glucosamine (R00416, EC 2.7.7.23). Catalysed by bifunctional UDP-N-acetylglucosamine pyrophosphorylase / glucosamine-1-phosphate N-acetyltransferase: glmU (ACX27_18850).
